Organism: Planotetraspora silvatica. Proteins placed by automatic annotation (unreviewed entries).

Sub-pathway: phosphatidylethanolamine from CDP-diacylglycerol
Step 2 of 2: phosphatidylserine decarboxylase (EC 4.1.1.65). Genes: psd (Psi02_45280, A0A8J3UTJ2)
  a 1,2-diacyl-sn-glycero-3-phospho-L-serine + H(+) = a 1,2-diacyl-sn-glycero-3-phosphoethanolamine + CO2 [RHEA:20828]

Pathway: phosphatidylethanolamine biosynthesis (phospholipid metabolism) in Planotetraspora silvatica.
